IMP biosynthesis via salvage pathway in Vagococcus zengguangii

Class: Purine metabolism. Proteins placed by automatic annotation (unreviewed entries).

Sub-pathway: IMP from hypoxanthine
Step 1 of 1: hypoxanthine phosphoribosyltransferase (EC 2.4.2.8). Genes: hpt (FA707_09345, A0A4D7CZB2)
  GMP + diphosphate = guanine + 5-phospho-alpha-D-ribose 1-diphosphate [RHEA:25424]
  IMP + diphosphate = hypoxanthine + 5-phospho-alpha-D-ribose 1-diphosphate [RHEA:17973]
